Organism: Flavobacterium frigoris. Proteins placed by automatic annotation (unreviewed entries).

Sub-pathway: chorismate from D-erythrose 4-phosphate and phosphoenolpyruvate
Step 3 of 7: 3-dehydroquinate dehydratase (EC 4.2.1.10). Genes: aroQ (SAMN05444355_107105, A0A1H9LRE7)
  3-dehydroquinate = 3-dehydroshikimate + H2O [RHEA:21096]
Step 5 of 7: shikimate kinase (EC 2.7.1.71). Genes: aroK (SAMN05444355_107196, A0A1H9M1G1)
  shikimate + ATP = 3-phosphoshikimate + ADP + H(+) [RHEA:13121]
Step 6 of 7: 3-phosphoshikimate 1-carboxyvinyltransferase (EC 2.5.1.19). Genes: aroA (SAMN05444355_101633, A0A1H9E2F7)
  3-phosphoshikimate + phosphoenolpyruvate = 5-O-(1-carboxyvinyl)-3-phosphoshikimate + phosphate [RHEA:21256]
Step 7 of 7: chorismate synthase (EC 4.2.3.5). Genes: aroC (SAMN05444355_103174, A0A1H9HLG3)
  5-O-(1-carboxyvinyl)-3-phosphoshikimate = chorismate + phosphate [RHEA:21020]

Pathway: chorismate biosynthesis (metabolic intermediate biosynthesis) in Flavobacterium frigoris.
